L-proline biosynthesis in Pestalotiopsis fici W106-1

Class: Amino-acid biosynthesis. Proteins placed by automatic annotation (unreviewed entries).

Sub-pathway: L-glutamate 5-semialdehyde from L-glutamate
Step 2 of 2: glutamate-5-semialdehyde dehydrogenase (EC 1.2.1.41). Genes: PFICI_07197 (W3X816)
  L-glutamate 5-semialdehyde + phosphate + NADP(+) = L-glutamyl 5-phosphate + NADPH + H(+) [RHEA:19541]

Sub-pathway: L-glutamate 5-semialdehyde from L-ornithine
Step 1 of 1: ornithine aminotransferase (EC 2.6.1.13). Genes: PFICI_11796 (W3WRE3)
  a 2-oxocarboxylate + L-ornithine = L-glutamate 5-semialdehyde + an L-alpha-amino acid [RHEA:13877]

Sub-pathway: L-proline from L-glutamate 5-semialdehyde
Step 1 of 1: pyrroline-5-carboxylate reductase (EC 1.5.1.2). Genes: PFICI_12647 (W3WPB1), PFICI_10024 (W3WXU7)
  L-proline + NADP(+) = (S)-1-pyrroline-5-carboxylate + NADPH + 2 H(+) [RHEA:14109]
